# Carbohydrate metabolism > sucrose metabolism > biosynthesis > cytosolic fructose-bisphosphate aldolase

Organism: Oryza sativa Kitaake
Source: MapMan bin assignment (PLAZA 5.0)

Genes assigned to this bin (4):
- OsKitaake01g439600
- OsKitaake05g155000
- OsKitaake08g015100
- OsKitaake10g034000

Identifier: 3.1.2.2
Parent bin: Carbohydrate metabolism > sucrose metabolism > biosynthesis
